Pathway: Naphthalene degradation - Methylomarinovum caldicuralii
KEGG pathway mcau00626
Organism: Methylomarinovum caldicuralii (Prokaryotes > Bacteria > other Gammaproteobacteria > Methylomarinovum)
The steps and any description are KEGG's general ones. This genome's genes are matched to them by orthology.
Class: Metabolism > Xenobiotics biodegradation and metabolism

## Reactions
- 1-Hydroxymethylnaphthalene => 1-Naphthaldehyde. 1-Hydroxymethylnaphthalene + NAD+ <=> 1-Naphthaldehyde + NADH + H+ (R06917, EC 1.1.1.1). Catalysed by alcohol dehydrogenase: MIT9_P0733; alcohol dehydrogenase, propanol-preferring: MIT9_P0439.
- (2-Naphthyl)methanol => 2-Naphthaldehyde. (2-Naphthyl)methanol + NAD+ <=> 2-Naphthaldehyde + NADH + H+ (R06927, EC 1.1.1.1). Catalysed by alcohol dehydrogenase: MIT9_P0733; alcohol dehydrogenase, propanol-preferring: MIT9_P0439.
